Organism: Magnolia biondii
Source: MapMan bin assignment (PLAZA 5.0)

Genes assigned to this bin (1):
- MBI14_g11692_MAGBIO

MapMan bin: Protein translocation > chloroplast > thylakoid membrane SRP insertion system > membrane insertase (ALB3/ALB4)
Identifier: 23.1.7.5
Parent bin: Protein translocation > chloroplast > thylakoid membrane SRP insertion system
